Organism: Youngiibacter fragilis 232.1. Proteins placed by automatic annotation (unreviewed entries).

Member: acyl phosphate:glycerol-3-phosphate acyltransferase (EC 2.3.1.275). Genes: plsY (T472_0212875, V7I1Y0)
  an acyl phosphate + sn-glycerol 3-phosphate = a 1-acyl-sn-glycero-3-phosphate + phosphate [RHEA:34075]
Member: phosphate acyltransferase (EC 2.3.1.274). Genes: plsX (T472_0203415, V7IAZ2)
  a fatty acyl-[ACP] + phosphate = an acyl phosphate + holo-[ACP] [RHEA:42292]

Pathway: phospholipid metabolism (lipid metabolism) in Youngiibacter fragilis 232.1.
